Dimethylallyl diphosphate biosynthesis in Sanguibacter gelidistatuariae

Class: Isoprenoid biosynthesis. Proteins placed by automatic annotation (unreviewed entries).

Sub-pathway: dimethylallyl diphosphate from (2E)-4-hydroxy-3-methylbutenyl diphosphate
Step 1 of 1: 4-hydroxy-3-methylbut-2-enyl diphosphate reductase (EC 1.17.7.4). Genes: ispH (SAMN05216410_1813, A0A1G6LB06)
  dimethylallyl diphosphate + 2 oxidized [2Fe-2S]-[ferredoxin] + H2O = (2E)-4-hydroxy-3-methylbut-2-enyl diphosphate + 2 reduced [2Fe-2S]-[ferredoxin] + 2 H(+) [RHEA:24825]
  isopentenyl diphosphate + 2 oxidized [2Fe-2S]-[ferredoxin] + H2O = (2E)-4-hydroxy-3-methylbut-2-enyl diphosphate + 2 reduced [2Fe-2S]-[ferredoxin] + 2 H(+) [RHEA:24488]

Sub-pathway: dimethylallyl diphosphate from isopentenyl diphosphate
Step 1 of 1: isopentenyl-diphosphate Delta-isomerase (EC 5.3.3.2). Genes: idi (SAMN05216410_2771, A0A1G6RTB1)
  isopentenyl diphosphate = dimethylallyl diphosphate [RHEA:23284]
